EMBL GEMs Henriciella marina DSM 19595: Lipopolysaccharide Biosynthesis / Recycling
Organism: Henriciella marina DSM 19595
15 reactions and 10 genes.
The model file names no subsystems; reactions are grouped by the subsystem or pathway that their identifiers have in BiGG, VMH, KEGG or MetaCyc, so a group may be only a fragment of its pathway.

1. 3-deoxy -D-manno-octulosonic -acid 8-phosphate synthase (KDOPS), EC 2.5.1.55
   D-Arabinose 5-phosphate + H2O + Phosphoenolpyruvate → 3-Deoxy-D-manno-octulosonate 8-phosphate + Phosphate  (cytosol)
   Genes: WP_018148389.1

2. 3-deoxy-manno-octulosonate-8-phosphatase (KDOPP), EC 3.1.3.45
   H2O + 3-Deoxy-D-manno-octulosonate 8-phosphate → 3-Deoxy-D-manno-2-octulosonate + Phosphate  (cytosol)
   Genes: WP_018148409.1

3. 3-deoxy-manno-octulosonate cytidylyltransferase (KDOCT2), EC 2.7.7.38
   CTP + 3-Deoxy-D-manno-2-octulosonate → CMP-3-deoxy-D-manno-octulosonate + Diphosphate  (cytosol)
   Genes: WP_018148430.1

4. 3-deoxy-D-manno-octulosonic acid transferase (MOAT), EC 2.4.99.12
   CMP-3-deoxy-D-manno-octulosonate + 2,3,2'3'-Tetrakis(beta-hydroxymyristoyl)-D-glucosaminyl-1,6-beta-D-glucosamine 1,4'-bisphosphate → CMP + H+ + KDO-lipid IV(A)  (cytosol)
   Genes: WP_083910902.1

5. 3-deoxy-D-manno-octulosonic acid transferase (MOAT2), EC 2.4.99.13
   CMP-3-deoxy-D-manno-octulosonate + KDO-lipid IV(A) → CMP + H+ + KDO(2)-lipid IV(A)  (cytosol)
   Genes: WP_083910902.1

6. Galactosyltransferase LPS O antigen biosynthesis (OGLT)
   Undecaprenyl phosphate + UDPgalactose → UMP + Undecaprenyl-diphosphate-galactose  (cytosol)

7. Rhamnosyl transferase LPS O antigen biosynthesis (ORLT)
   DTDP-L-rhamnose + Undecaprenyl-diphosphate-galactose → DTDP + H+ + Undecaprenyl-diphosphate-galactose-rhamnose  (cytosol)

8. Mannosyl transferase LPS O antigen biosynthesis (OMLT)
   GDP-D-mannose + Undecaprenyl-diphosphate-galactose-rhamnose → GDP + H+ + Undecaprenyl-diphosphate-galactose-rhamnose-mannose  (cytosol)

9. Abequosyl transferase LPS O antigen biosynthesis (OALT)
   Undecaprenyl-diphosphate-galactose-rhamnose-mannose + CDP-abequose → CDP + H+ + Undecaprenyl diphosphate galactose-rhamnose-mannose-abequose  (cytosol)

10. UDP-N-acetylglucosamine acyltransferase (UAGAAT), EC 2.3.1.129
   (R)-3-Hydroxytetradecanoyl-[acyl-carrier protein] + UDP-N-acetyl-D-glucosamine ⇌ Acyl carrier protein + UDP-3-O-(3-hydroxytetradecanoyl)-N-acetylglucosamine  (cytosol)
   Genes: WP_018147185.1 or (WP_018146954.1 and WP_018147185.1)

11. UDP-3-O-acetylglucosamine deacetylase (UHGADA), EC 3.5.1.108
   H2O + UDP-3-O-(3-hydroxytetradecanoyl)-N-acetylglucosamine → Acetate + UDP-3-O-(3-hydroxytetradecanoyl)-D-glucosamine  (cytosol)
   Genes: WP_018149631.1

12. UDP-3-O-(3-hydroxymyristoyl)glucosamine acyltransferase (U23GAAT), EC 2.3.1.191
   (R)-3-Hydroxytetradecanoyl-[acyl-carrier protein] + UDP-3-O-(3-hydroxytetradecanoyl)-D-glucosamine → Acyl carrier protein + H+ + UDP-2,3-bis(3-hydroxytetradecanoyl)glucosamine  (cytosol)
   Genes: WP_018147184.1

13. Lipid A disaccaride synthase (LPADSS), EC 2.4.1.182
   2,3-Bis(3-hydroxytetradecanoyl)-beta-D-glucosaminyl 1-phosphate + UDP-2,3-bis(3-hydroxytetradecanoyl)glucosamine → H+ + Lipid A Disaccharide + UDP  (cytosol)
   Genes: WP_018147187.1

14. Tetraacyldisaccharide 4'kinase (TDSK), EC 2.7.1.130
   ATP + Lipid A Disaccharide → ADP + H+ + 2,3,2'3'-Tetrakis(beta-hydroxymyristoyl)-D-glucosaminyl-1,6-beta-D-glucosamine 1,4'-bisphosphate  (cytosol)
   Genes: WP_018147113.1

15. UDP-sugar hydrolase (USHD), EC 3.6.1.54
   H2O + UDP-2,3-bis(3-hydroxytetradecanoyl)glucosamine → 2 H+ + 2,3-Bis(3-hydroxytetradecanoyl)-beta-D-glucosaminyl 1-phosphate + UMP  (cytosol)

Genes: WP_018148430.1, WP_018148409.1, WP_018148389.1, WP_018147187.1, WP_083910902.1, WP_018147113.1, WP_018147184.1, WP_018147185.1, WP_018146954.1, WP_018149631.1